MapMan bin: Photosynthesis > photophosphorylation > photosystem II > photosynthetic acclimation > non-photochemical quenching (NPQ) > qE/qZ-type quenching > pH-sensor protein (PsbS)
Species: Trifolium pratense
Database: MapMan bin assignment (PLAZA 5.0)
Identifier: 1.1.1.5.3.1.1
Parent bin: Photosynthesis > photophosphorylation > photosystem II > photosynthetic acclimation > non-photochemical quenching (NPQ) > qE/qZ-type quenching

Genes assigned to this bin (1):
- TPR.G21057
